A KEGG organism pathway
Organism: Cordyceps militaris (Eukaryotes > Fungi > Ascomycetes > Sordariomycetes)
Genes are placed on KEGG's reference pathway by orthology. The organism may not use every step.

## Reaction sequence 1
Step 1: 2-Oxoglutarate + Acetyl-CoA => (R)-2-Hydroxybutane-1,2,4-tricarboxylate. Acetyl-CoA + H2O + 2-Oxoglutarate <=> (R)-2-Hydroxybutane-1,2,4-tricarboxylate + CoA (R00271, EC 2.3.3.14). Catalysed by homocitrate synthase: CCM_06007.
Step 2: (R)-2-Hydroxybutane-1,2,4-tricarboxylate <=> (Z)-But-1-ene-1,2,4-tricarboxylate. (R)-2-Hydroxybutane-1,2,4-tricarboxylate <=> (Z)-But-1-ene-1,2,4-tricarboxylate + H2O (R03444, EC 4.2.1.-). Catalysed by homoaconitase: CCM_01579.
Step 3: (Z)-But-1-ene-1,2,4-tricarboxylate <=> Homoisocitrate. Homoisocitrate <=> (Z)-But-1-ene-1,2,4-tricarboxylate + H2O (R04371, EC 4.2.1.36). Catalysed by homoaconitate hydratase: CCM_07793.
Step 4: Homoisocitrate <=> 2-Oxoadipate. Homoisocitrate + NAD+ <=> 2-Oxoadipate + CO2 + NADH + H+ (R01934, EC 1.1.1.87). Catalysed by homoisocitrate dehydrogenase: CCM_06018.
Step 5: 2-Oxoadipate <=> L-2-Aminoadipate. L-2-Aminoadipate + 2-Oxoglutarate <=> 2-Oxoadipate + L-Glutamate (R01939, EC 2.6.1.39). Catalysed by aromatic amino acid aminotransferase I / 2-aminoadipate transaminase: CCM_06988.
Step 6: L-2-Aminoadipate => L-2-Aminoadipate adenylate. L-2-Aminoadipate + ATP <=> L-2-Aminoadipate adenylate + Diphosphate (R03098, EC 1.2.1.95). Catalysed by L-2-aminoadipate reductase: CCM_03390.
Step 7: L-2-Aminoadipate adenylate => alpha-Aminoadipoyl-S-acyl enzyme. L-2-Aminoadipate adenylate + Holo-Lys2 <=> alpha-Aminoadipoyl-S-acyl enzyme + AMP (R04863, EC 1.2.1.95). Catalysed by L-2-aminoadipate reductase: CCM_03390.
Step 8: alpha-Aminoadipoyl-S-acyl enzyme => L-2-Aminoadipate 6-semialdehyde. alpha-Aminoadipoyl-S-acyl enzyme + NADPH + H+ <=> L-2-Aminoadipate 6-semialdehyde + Holo-Lys2 + NADP+ (R04390, EC 1.2.1.95). Catalysed by L-2-aminoadipate reductase: CCM_03390.
Step 9: L-2-Aminoadipate 6-semialdehyde <=> N6-(L-1,3-Dicarboxypropyl)-L-lysine. N6-(L-1,3-Dicarboxypropyl)-L-lysine + NADP+ + H2O <=> L-Glutamate + L-2-Aminoadipate 6-semialdehyde + NADPH + H+ (R02315, EC 1.5.1.10). Catalysed by saccharopine dehydrogenase (NADP+, L-glutamate forming): CCM_00396.
Step 10: N6-(L-1,3-Dicarboxypropyl)-L-lysine <=> L-Lysine. N6-(L-1,3-Dicarboxypropyl)-L-lysine + NAD+ + H2O <=> L-Lysine + 2-Oxoglutarate + NADH + H+ (R00715, EC 1.5.1.7). Catalysed by saccharopine dehydrogenase (NAD+, L-lysine forming): CCM_04910, CCM_03749.

## Further reactions
- L-Aspartate => 4-Phospho-L-aspartate. ATP + L-Aspartate <=> ADP + 4-Phospho-L-aspartate (R00480, EC 2.7.2.4). Catalysed by aspartate kinase: CCM_03898, CCM_09199.
- 4-Phospho-L-aspartate => L-Aspartate 4-semialdehyde. L-Aspartate 4-semialdehyde + Orthophosphate + NADP+ <=> 4-Phospho-L-aspartate + NADPH + H+ (R02291, EC 1.2.1.11). Catalysed by aspartate-semialdehyde dehydrogenase: CCM_03310.
- L-Aspartate 4-semialdehyde => (2S,4S)-4-Hydroxy-2,3,4,5-tetrahydrodipicolinate. L-Aspartate 4-semialdehyde + Pyruvate <=> (2S,4S)-4-Hydroxy-2,3,4,5-tetrahydrodipicolinate + H2O (R10147, EC 4.3.3.7). Catalysed by 4-hydroxy-tetrahydrodipicolinate synthase: CCM_08247.
- L-Homoserine <=> L-Aspartate 4-semialdehyde. L-Homoserine + NAD+ <=> L-Aspartate 4-semialdehyde + NADH + H+ (R01773, EC 1.1.1.3). Catalysed by homoserine dehydrogenase: CCM_00332.
- L-Homoserine <=> L-Aspartate 4-semialdehyde. L-Homoserine + NADP+ <=> L-Aspartate 4-semialdehyde + NADPH + H+ (R01775, EC 1.1.1.3). Catalysed by homoserine dehydrogenase: CCM_00332.

Name of this pathway: Lysine biosynthesis - Cordyceps militaris
KEGG pathway cmt00300
Class: Metabolism > Amino acid metabolism

## Modules complete in this genome
- Lysine biosynthesis, AAA pathway, 2-oxoglutarate => 2-aminoadipate => lysine (M00030)
- Lysine biosynthesis, 2-oxoglutarate => 2-oxoadipate (M00433)
